Phospholipid metabolism in Neodiprion lecontei

Class: Lipid metabolism. Proteins placed by automatic annotation (unreviewed entries).

Other members. Genes: LOC107226753 (A0A6J0C992)
